Pathway: Two-component system - Aliivibrio fischeri MJ11
KEGG pathway vfm02020
Organism: Aliivibrio fischeri MJ11 (Prokaryotes > Bacteria > other Gammaproteobacteria > Aliivibrio)
The steps and any description are KEGG's general ones. This genome's genes are matched to them by orthology.
Class: Environmental Information Processing > Signal transduction

Two-component signal transduction systems enable bacteria to sense, respond, and adapt to changes in their environment or in their intracellular state. Each two-component system consists of a sensor protein-histidine kinase (HK) and a response regulator (RR). In the prototypical two-component pathway, the sensor HK phosphorylates its own conserved His residue in response to a signal(s) in the environment. Subsequently, the phosphoryl group of HK is transferred onto a specific Asp residue on the RR. The activated RR can then effect changes in cellular physiology, often by regulating gene expression. Two-component pathways thus often enable cells to sense and respond to stimuli by inducing changes in transcription.

Interactions and regulation (reference wiring, genes placed by orthology)
* Orthophosphate is linked to phoR (relation type not given).
* phoR activates phoB by phosphorylation.
* Nitrate/Nitrite is linked to VFMJ11_2042 [narQ] (relation type not given).
* VFMJ11_2042 [narQ] activates VFMJ11_2043 [narP] by phosphorylation.
* Magnesium cation is linked to VFMJ11_0526 [phoQ]/VFMJ11_0527 [phoQ] (relation type not given).
* VFMJ11_0526 [phoQ]/VFMJ11_0527 [phoQ] activates VFMJ11_0528 [phoP] by phosphorylation.
* VFMJ11_0528 [phoP] induces expression of VFMJ11_0107 [pagO].
* Polymyxin B is linked to VFMJ11_0526 [phoQ]/VFMJ11_0527 [phoQ] (relation type not given).
* Potassium cation is linked to VFMJ11_0113 [envZ] (relation type not given).
* VFMJ11_0113 [envZ] activates VFMJ11_0112 [ompR] by phosphorylation.
* D-Glucose 6-phosphate is linked to VFMJ11_A0063 [uhpC] (relation type not given).
* VFMJ11_A0063 [uhpC] activates VFMJ11_A0065 [uhpB].
* VFMJ11_A0065 [uhpB] activates VFMJ11_A0066 [uhpA] by phosphorylation.
* VFMJ11_A0066 [uhpA] induces expression of VFMJ11_A0067 [uhpT].
* VFMJ11_2466 [cpxA] activates VFMJ11_2465 [cpxR]/VFMJ11_A0215 [cpxR] by phosphorylation.
* VFMJ11_2465 [cpxR]/VFMJ11_A0215 [cpxR] induces expression of VFMJ11_2336 [degP].
* csrA induces expression of VFMJ11_2187 [barA].
* VFMJ11_2187 [barA] activates VFMJ11_1747 [uvrY] by phosphorylation.
* Copper is linked to VFMJ11_A0212 [cusS] (relation type not given).
* VFMJ11_A0212 [cusS] activates VFMJ11_A0213 [cusR] by phosphorylation.
* VFMJ11_A0213 [cusR] induces expression of VFMJ11_A0492 [cusC], VFMJ11_A0493 [cusB] and VFMJ11_A0494 [cusA].
* Trimethylamine N-oxide is linked to torS (relation type not given).
* torS activates VFMJ11_1673 [torR] by phosphorylation.
* VFMJ11_1673 [torR] induces expression of torC, torA and VFMJ11_1674 [torD].
* Ubiquinone/Menaquinone/2-Demethylmenaquinone inhibits VFMJ11_2228 [arcB].
* VFMJ11_2228 [arcB] activates VFMJ11_2226 [arcA] by phosphorylation.
* glnD activates VFMJ11_2077 [glnB].
* VFMJ11_2077 [glnB] activates VFMJ11_0094 [glnL].
* VFMJ11_0094 [glnL] activates ntrC by phosphorylation.
* ntrC induces expression of glnA.
* Nitrogen is linked to VFMJ11_0094 [glnL] (relation type not given).
* rpoN induces expression of VFMJ11_2298 [pilA].
* The complex of VFMJ11_1963 [cheA] + VFMJ11_A0115 [aer] group (VFMJ11_A0115 [aer], VFMJ11_0813 [mcp], VFMJ11_1043 [mcp], VFMJ11_1169 [mcp], VFMJ11_1207 [mcp], VFMJ11_1450 [mcp], VFMJ11_1596 [mcp], VFMJ11_1732 [mcp], VFMJ11_1906 [mcp], VFMJ11_1916 [mcp], VFMJ11_2272 [mcp], VFMJ11_2347 [mcp], VFMJ11_A0073 [mcp], VFMJ11_A0131 [mcp], VFMJ11_A0205 [mcp], VFMJ11_A0206 [mcp], VFMJ11_A0363 [mcp], VFMJ11_A0428 [mcp], VFMJ11_A0496 [mcp], VFMJ11_A0497 [mcp], VFMJ11_A0498 [mcp], VFMJ11_A0765 [mcp], VFMJ11_A1192 [mcp], VFMJ11_B0155 [mcp]) + VFMJ11_1959 [cheW]/VFMJ11_1960 [cheW] activates VFMJ11_1127 [cheY]/VFMJ11_1965 [cheY], VFMJ11_1962 [cheB] and VFMJ11_2011 [cheV]/VFMJ11_A0785 [cheV]/VFMJ11_A0929 [cheV] by phosphorylation.
* VFMJ11_1962 [cheB] inhibits VFMJ11_A0115 [aer] group by demethylation.
* cheR activates VFMJ11_A0115 [aer] group by methylation.
* AI-2 is linked to VFMJ11_0727 [luxP] (relation type not given).
* The complex of VFMJ11_0728 [luxQ] + VFMJ11_0727 [luxP] activates VFMJ11_0979 [luxU] by phosphorylation.
* VFMJ11_0979 [luxU] activates VFMJ11_0978 [luxO] by phosphorylation.
* VFMJ11_2291 [hapR] induces expression of VFMJ11_A1041 [luxC], VFMJ11_A1040 [luxD], VFMJ11_A1037 [luxE], VFMJ11_A1039 [luxA] and VFMJ11_A1038 [luxB].
* N-(3-(S)-Hydroxybutyryl)homoserine lactone is linked to VFMJ11_1118 [luxN] (relation type not given).
* VFMJ11_1118 [luxN] activates VFMJ11_0979 [luxU] by phosphorylation.
* Tetrathionate is linked to VFMJ11_A0125 [ttrS] (relation type not given).
* VFMJ11_A0125 [ttrS] activates VFMJ11_A0126 [ttrR] by phosphorylation.
* FlrA induces expression of FlrB.
* FlrB activates VFMJ11_1986 [flrC] by phosphorylation.
* rpoN induces expression of FlrB.
* Pyruvate activates VFMJ11_1229 [btsS].
* VFMJ11_1229 [btsS] activates VFMJ11_1228 [btsR] by phosphorylation.
* VFMJ11_2013 [flgM] inhibits VFMJ11_1966 [fliA].

Genes
* phoR (VFMJ11_2124): phosphate regulon sensor kinase PhoR [K07636; EC 2.7.13.3]
* phoB (VFMJ11_2125): phosphate regulon transcriptional regulatory protein PhoB [K07657]
* VFMJ11_1720: phosphate-binding protein [K02040]
* VFMJ11_2123: phosphate-binding protein [K02040]
* VFMJ11_A0568: phosphate-binding protein [K02040]
* VFMJ11_0526: sensor protein PhoQ [K07637; EC 2.7.13.3]
* VFMJ11_0527: sensor protein PhoQ [K07637; EC 2.7.13.3]
* VFMJ11_0528: transcriptional regulatory protein PhoP [K07660]
* VFMJ11_0107: transporter, drug/metabolite exporter family [K07790]
* VFMJ11_0113: osmolarity sensor protein EnvZ [K07638; EC 2.7.13.3]
* VFMJ11_0112: protein PetR [K07659]
* VFMJ11_2466: sensor protein CpxA [K07640; EC 2.7.13.3]
* VFMJ11_2465: transcriptional regulatory protein CpxR [K07662]
* VFMJ11_A0215: transcriptional regulatory protein CpxR [K07662]
* VFMJ11_2336: protease DegQ [K04771; EC 3.4.21.107]
* VFMJ11_A0212: sensor protein IrlS [K07644; EC 2.7.13.3]
* VFMJ11_A0213: transcriptional activator protein IrlR [K07665]
* VFMJ11_A0492: copper/silver resistance outer membrane protein [K07796]
* VFMJ11_A0493: copper/silver resistance periplasmic protein [K07798]
* VFMJ11_A0494: heavy metal efflux pump, CzcA family [K07787]
* VFMJ11_1993: A-type flagellin [K02406]
* VFMJ11_1994: A-type flagellin [K02406]
* VFMJ11_1995: flagellin subunit C [K02406]
* VFMJ11_1996: flagellin [K02406]
* VFMJ11_1998: A-type flagellin [K02406]
* VFMJ11_2184: flagellin [K02406]
* VFMJ11_1966: RNA polymerase sigma factor for flagellar operon (Sigma-F factor)(Sigma-28) [K02405]
* VFMJ11_0734: chemotaxis protein PomA [K02556]
* VFMJ11_A0220: chemotaxis MotA protein [K02556]
* torS (VFMJ11_1733): tmao reductase sytem sensor tors [K07647; EC 2.7.13.3]
* VFMJ11_1673: TorCAD operon transcriptional regulatory protein TorR [K07772]
* torC (VFMJ11_A0335): trimethylamine-N-oxide reductase c-type cytochrome TorC [K03532]
* torA (VFMJ11_A0336): trimethylamine-N-oxide reductase TorA [K07811; EC 1.7.2.3]
* VFMJ11_1674: chaperone protein TorD [K03533]
* VFMJ11_2228: aerobic respiration control sensor protein ArcB [K07648; EC 2.7.13.3]
* VFMJ11_2226: aerobic respiration control protein ArcA [K07773]
* VFMJ11_1919: TctA protein [K07793]
* VFMJ11_1918: tricarboxylic transport TctB [K07794]
* VFMJ11_1917: tricarboxylic transport protein TctC [K07795]
* dnaA (VFMJ11_0009): chromosomal replication initiator protein DnaA [K02313]
* VFMJ11_1165: C4-dicarboxylate membrane transporter [K07792]
* VFMJ11_2170: C4-dicarboxylate membrane transporter [K07792]
* VFMJ11_1654: NAD-dependent malic enzyme [K00027; EC 1.1.1.38]
* VFMJ11_1229: signal transduction histidine kinase, LytS [K27882; EC 2.7.13.3]
* VFMJ11_1228: two-component response regulator [K27883]
* VFMJ11_A0620: oxalate/formate antiporter [K08177]
* VFMJ11_2042: nitrate/nitrite sensor protein NarQ [K07674; EC 2.7.13.3]
* VFMJ11_2043: nitrate/nitrite response regulator protein NarP [K07685]
* frdA (VFMJ11_2456): fumarate reductase, flavoprotein subunit [K00244; EC 1.3.5.1]
* VFMJ11_2457: fumarate reductase iron-sulfur subunit [K00245; EC 1.3.5.1]
* VFMJ11_2458: fumarate reductase subunit C [K00246]
* VFMJ11_2459: fumarate reductase subunit D [K00247]
* VFMJ11_A0063: regulatory protein UhpC [K07783]
* VFMJ11_A0065: sensor protein UhpB [K07675; EC 2.7.13.3]
* VFMJ11_A0066: transcriptional regulatory protein UhpA [K07686]
* VFMJ11_A0067: hexose phosphate transport protein [K07784]
* VFMJ11_2187: signal transduction histidine-protein kinase BarA [K07678; EC 2.7.13.3]
* VFMJ11_1747: response regulator UvrY [K07689]
* csrA (VFMJ11_0541): carbon storage regulator [K03563]
* VFMJ11_A0963: P pilus assembly protein, chaperone PapD [K07346]
* VFMJ11_A0962: P pilus assembly protein, porin PapC [K07347]
* VFMJ11_0512: conserved domain protein [K02651]
* VFMJ11_A0252: conserved domain protein [K02651]
* cpaB_1 (VFMJ11_0514): Flp pilus assembly protein CpaB [K02279]
* cpaB_2 (VFMJ11_A0254): Flp pilus assembly protein CpaB [K02279]
* VFMJ11_0515: general secretion pathway protein D [K02280]
* VFMJ11_A0255: general secretion pathway protein D [K02280]
* VFMJ11_0517: ATPase involved in chromosome partitioning [K02282]
* VFMJ11_A0257: ATPase involved in chromosome partitioning [K02282]
* VFMJ11_0518: TadA [K02283; EC 7.4.2.8]
* VFMJ11_A0258: TadA [K02283; EC 7.4.2.8]
* VFMJ11_0519: Flp pilus assembly protein TadB [K12510]
* VFMJ11_A0259: Flp pilus assembly protein TadB [K12510]
* VFMJ11_0520: bipartite nuclear localization signal containing protein [K12511]
* VFMJ11_A0260: bipartite nuclear localization signal containing protein [K12511]
* glnD (VFMJ11_2098): protein-P-II uridylyltransferase [K00990; EC 2.7.7.59]
* VFMJ11_2077: nitrogen regulatory protein P-II [K04751]
* VFMJ11_0094: nitrogen regulation protein NtrB [K07708; EC 2.7.13.3]
* ntrC (VFMJ11_0093): nitrogen regulation protein [K07712]
* glnA (VFMJ11_0096): glutamine synthetase, type I [K01915; EC 6.3.1.2]
* rpoN (VFMJ11_0378): RNA polymerase sigma-54 factor [K03092]
* VFMJ11_2298: fimbrial protein (Pilin) (Strain P1) [K02650]
* cheR (VFMJ11_2010): CheR methyltransferase, SAM binding domain [K00575; EC 2.1.1.80]
* VFMJ11_0813: methyl-accepting chemotaxis protein [K03406]
* VFMJ11_1043: methyl-accepting chemotaxis protein [K03406]
* VFMJ11_1169: methyl-accepting chemotaxis protein [K03406]
* VFMJ11_1207: methyl-accepting chemotaxis protein [K03406]
* VFMJ11_1450: methyl-accepting chemotaxis protein [K03406]
* VFMJ11_1596: methyl-accepting chemotaxis protein [K03406]
* VFMJ11_1732: methyl-accepting chemotaxis protein [K03406]
* VFMJ11_1906: methyl-accepting chemotaxis protein [K03406]
* VFMJ11_1916: methyl-accepting chemotaxis protein [K03406]
* VFMJ11_2272: methyl-accepting chemotaxis protein [K03406]
* VFMJ11_2347: methyl-accepting chemotaxis protein [K03406]
* VFMJ11_A0073: toxin corregulated pilus biosynthesis protein I [K03406]
* VFMJ11_A0131: methyl-accepting chemotaxis protein [K03406]
* VFMJ11_A0205: methyl-accepting chemotaxis protein [K03406]
* VFMJ11_A0206: methyl-accepting chemotaxis protein [K03406]
* VFMJ11_A0363: methyl-accepting chemotaxis protein [K03406]
* VFMJ11_A0428: methyl-accepting chemotaxis protein [K03406]
* VFMJ11_A0496: methyl-accepting chemotaxis protein [K03406]
* VFMJ11_A0497: methyl-accepting chemotaxis protein [K03406]
* VFMJ11_A0498: methyl-accepting chemotaxis protein [K03406]
* VFMJ11_A0765: methyl-accepting chemotaxis protein [K03406]
* VFMJ11_A1192: methyl-accepting chemotaxis protein [K03406]
* VFMJ11_B0155: histidine kinase [K03406]
* VFMJ11_A0115: aerotaxis receptor [K03776]
* VFMJ11_1959: chemotaxis protein CheW [K03408]
* VFMJ11_1960: CheW domain protein [K03408]
* VFMJ11_1963: chemotaxis protein CheA [K03407; EC 2.7.13.3]
* VFMJ11_1127: chemotaxis protein CheY [K03413]
* VFMJ11_1965: chemotaxis protein CheY [K03413]
* VFMJ11_1962: chemotaxis response regulator protein-glutamate methylesterase [K03412; EC 3.1.1.61, 3.5.1.44]
* VFMJ11_2011: CheV [K03415]
* VFMJ11_A0785: chemotaxis protein CheV [K03415]
* VFMJ11_A0929: chemotaxis protein CheV [K03415]
* VFMJ11_0727: autoinducer 2-binding periplasmic protein LuxP [K10910]
* VFMJ11_0728: autoinducer 2 sensor kinase/phosphatase LuxQ [K10909; EC 2.7.13.3, 3.1.3.-]
* VFMJ11_1118: autoinducer 1 sensor kinase/phosphatase LuxN [K15850; EC 2.7.13.3, 3.1.3.-]
* VFMJ11_0979: LuxU [K10911]
* VFMJ11_0978: transcriptional regulatory protein ZraR [K10912]
* VFMJ11_2291: LitR, transcriptional regulator [K10913]
* VFMJ11_A1041: acyl-CoA reductase [K03400; EC 1.2.1.50]
* VFMJ11_A1040: acyl transferase [K15853; EC 2.3.1.-]
* VFMJ11_A1039: alkanal monooxygenase alpha chain (Bacterial luciferasealpha chain) [K00494; EC 1.14.14.3]
* VFMJ11_A1038: alkanal monooxygenase beta chain (Bacterial luciferasebeta chain) [K15854; EC 1.14.14.3]
* VFMJ11_A1037: long-chain-fatty-acid--luciferin-component ligase (Acyl-protein synthetase) [K06046; EC 6.2.1.19]
* VFMJ11_A0037: C4-dicarboxylate-binding periplasmic protein [K11688]
* VFMJ11_A0038: trap-type c4-dicarboxylate transport system, small permease component [K11689]
* VFMJ11_A0039: trap-type c4-dicarboxylate transport system, large permease component [K11690]
* VFMJ11_A0125: two component system histidine kinase [K13040; EC 2.7.13.3]
* VFMJ11_A0126: transcriptional regulatory protein FixJ [K13041]
* FlrA (VFMJ11_1988): sigma-54-dependent transcriptional activator [K10941]
* FlrB (VFMJ11_1987): two-component sensor kinase [K10942; EC 2.7.13.3]
* VFMJ11_1986: two-component response regulator [K10943]
* VFMJ11_2392: cyclic nucleotide-binding domain protein [K10914]
* VFMJ11_0423: thermolabile glutaminase (Glutaminase A) [K01425; EC 3.5.1.2]
* petA (VFMJ11_2331): ubiquinol-Cytochrome c reductase, iron-sulfur subunit [K00411; EC 7.1.1.8]
* VFMJ11_2330: cytochrome B [K00412]
* VFMJ11_2329: cytochrome c1 [K00413]
* ccoN (VFMJ11_1377): cytochrome c oxidase, Cbb3-type, subunit I [K00404; EC 7.1.1.9]
* ccoO (VFMJ11_1378): cytochrome c oxidase, Cbb3-type, subunit II [K00405]
* ccoQ (VFMJ11_1379): cytochrome c oxidase, Cbb3-type, CcoQ subunit [K00407]
* ccoP (VFMJ11_1380): cytochrome c oxidase, Cbb3-type, subunit III [K00406]
* VFMJ11_0994: cytochrome D ubiquinol oxidase subunit 1 [K00425; EC 7.1.1.7]
* cydB (VFMJ11_0995): cytochrome D ubiquinol oxidase, subunit II [K00426; EC 7.1.1.7]
* VFMJ11_2344: TolC protein [K12340]
* VFMJ11_A0600: type I secretion outer membrane protein [K12340]
* VFMJ11_0153: putative polysaccharide export protein GfcE [K01991]
* VFMJ11_0155: Low molecular weight protein-tyrosine-phosphatase etp [K25307; EC 3.1.3.48]
* VFMJ11_0156: tyrosine-protein kinase wzc [K16692; EC 2.7.10.3]
* VFMJ11_2013: negative regulator of flagellin synthesis FlgM [K02398]

Compounds on the reference map, across all species
Oxygen; Orthophosphate; L-Glutamate; D-Glucose; Manganese; Oxaloacetate; Zinc cation; Succinate; L-Aspartate; L-Glutamine; Copper; Nitrite; D-Glucose 6-phosphate; Fumarate; (S)-Malate; Citrate; Acetoacetate; CO; Potassium cation; Nitrate; Hydrogen; Nickel; Magnesium cation; Ubiquinone; Nitric oxide; L-Noradrenaline; Nitrogen; L-Adrenaline; Menaquinone; L-Fucose; Trimethylamine N-oxide; Bacitracin; Tetrathionate; (3R)-3-Hydroxydodecanoyl-[acyl-carrier protein]; 2-Demethylmenaquinone; Fe-enterobactin; Vancomycin; Lead; Polymyxin B; N-(3-(S)-Hydroxybutyryl)homoserine lactone; 3-Hydroxy-palmitic acid methyl ester; Ramoplanin A2; Colistin sulfate; Fe3+; AI-2; 3',5'-Cyclic diGMP; CAI-1; 12-Methyltetradecanoic acid; cis-11-Methyl-2-dodecenoic acid; AIP-1; CSP; AIP-2; AIP-3; AIP-4; AgrD1 peptide

Related pathways
* Oxidative phosphorylation; Peptidoglycan biosynthesis; Nitrogen metabolism; Bacterial chemotaxis; Flagellar assembly; Bacterial secretion system
